L-phenylalanine biosynthesis in Ardenticatena maritima

Class: Amino-acid biosynthesis. Proteins placed by automatic annotation (unreviewed entries).

Sub-pathway: phenylpyruvate from prephenate
Step 1 of 1: prephenate dehydratase (EC 4.2.1.51). Genes: pheA (ARMA_1488, A0A0M8K6Z9)
  prephenate + H(+) = 3-phenylpyruvate + CO2 + H2O [RHEA:21648]
